Organism: Citrus clementina
Source: MapMan bin assignment (PLAZA 5.0)

Genes assigned to this bin (1):
- LOC18035847 (carotenoid cleavage dioxygenase 7, chloroplastic)

MapMan bin: Phytohormone action > strigolactone > biosynthesis > carotenoid cleavage dioxygenase (CCD7)
Identifier: 11.9.1.2
Parent bin: Phytohormone action > strigolactone > biosynthesis
